Organism: Zoysia japonica

Inferred computationally, by protein orthology, from the curated rice pathway; names of forms and residue numbers follow that pathway's proteins.

Steps, following the curated links (steps without a link are placed after those that make their inputs):

Reaction 1: glutamate 5-kinase
Reaction: L-Glu + ATP -> L-glutamate-5-phosphate + ADP
Location: cytosol
Catalyst: Homologues of Glutamate 5-kinase/Glutamate-5-semialdehyde dehydrogenase (LOC_OS05G38150), glutamate 5-kinase activity (EC 2.7.2.11)
Where:
  L-Glu = L-glutamate(1-)
  L-glutamate-5-phosphate = L-gamma-glutamyl phosphate
  Homologues of Glutamate 5-kinase/Glutamate-5-semialdehyde dehydrogenase (LOC_OS05G38150) = any of Zjn_sc00012.1.g06050.1.sm.mkhc, Zjn_sc00025.1.g03890.1.sm.mkhc
Follows, from another pathway: Glutaminase
Next: step 2

Reaction 2: glutamate-5-semialdehyde dehydrogenase
Reaction: L-glutamate-5-phosphate + NADPH + H+ -> L-Glu5S + Pi + NADP+
Location: cytosol
Catalyst: Homologues of Glutamate 5-kinase/Glutamate-5-semialdehyde dehydrogenase (LOC_OS05G38150), glutamate-5-semialdehyde dehydrogenase (NADP+) activity (EC 1.2.1.41)
Where:
  L-Glu5S = L-glutamic 5-semialdehyde zwitterion
Leads on, in another pathway, to: ornithine aminotransferase; ornithine aminotransferase (L-glutamate-5-semialdehyde to L-ornithine)

Reaction 3: pyrroline-5-carboxylate reductase
Reaction: 1PYR-5COOH + NAD(P)H + H+ -> L-Pro + NAD(P)+
Location: cytosol
Catalyst: Zjn_sc00034.1.g01380.1.sm.mkhc, pyrroline-5-carboxylate reductase activity (EC 1.5.1.2)
Where:
  1PYR-5COOH = (S)-1-pyrroline-5-carboxylate
  NAD(P)H = any of NADH, NADPH
  L-Pro = L-proline zwitterion
  NAD(P)+ = any of NAD+, NADP+

Participating genes (3): Zjn_sc00012.1.g06050.1.sm.mkhc, Zjn_sc00025.1.g03890.1.sm.mkhc, Zjn_sc00034.1.g01380.1.sm.mkhc

These steps make up the pathway: Proline biosynthesis I
Plant Reactome R-ZJA-1119631; GO: L-proline biosynthetic process (GO:0055129)

Part of: Amino acid biosynthesis